Organism: Brumimicrobium salinarum. Proteins placed by automatic annotation (unreviewed entries).

Sub-pathway: (S)-tetrahydrodipicolinate from L-aspartate
Step 1 of 4: aspartate kinase (EC 2.7.2.4). Genes: CW751_11765 (A0A2I0R0D1), CW751_08250 (A0A2I0R2E7)
  L-aspartate + ATP = 4-phospho-L-aspartate + ADP [RHEA:23776]
Step 2 of 4: aspartate-semialdehyde dehydrogenase (EC 1.2.1.11). Genes: asd (CW751_01560, A0A2I0R649)
  L-aspartate 4-semialdehyde + phosphate + NADP(+) = 4-phospho-L-aspartate + NADPH + H(+) [RHEA:24284]
Step 3 of 4: 4-hydroxy-tetrahydrodipicolinate synthase (EC 4.3.3.7). Genes: dapA (CW751_11345, A0A2I0R0I9)
  L-aspartate 4-semialdehyde + pyruvate = (2S,4S)-4-hydroxy-2,3,4,5-tetrahydrodipicolinate + H2O + H(+) [RHEA:34171]
Step 4 of 4: 4-hydroxy-tetrahydrodipicolinate reductase (EC 1.17.1.8). Genes: dapB (CW751_04210, A0A2I0R572)
  (S)-2,3,4,5-tetrahydrodipicolinate + NAD(+) + H2O = (2S,4S)-4-hydroxy-2,3,4,5-tetrahydrodipicolinate + NADH + H(+) [RHEA:35323]
  (S)-2,3,4,5-tetrahydrodipicolinate + NADP(+) + H2O = (2S,4S)-4-hydroxy-2,3,4,5-tetrahydrodipicolinate + NADPH + H(+) [RHEA:35331]

Sub-pathway: DL-2,6-diaminopimelate from LL-2,6-diaminopimelate
Step 1 of 1: diaminopimelate epimerase (EC 5.1.1.7). Genes: dapF (CW751_11630, A0A2I0R0M7)
  (2S,6S)-2,6-diaminopimelate = meso-2,6-diaminopimelate [RHEA:15393]

Sub-pathway: L-lysine from DL-2,6-diaminopimelate
Step 1 of 1: diaminopimelate decarboxylase (EC 4.1.1.20). Genes: lysA (CW751_08255, A0A2I0R2D6)
  meso-2,6-diaminopimelate + H(+) = L-lysine + CO2 [RHEA:15101]

Pathway: L-lysine biosynthesis via DAP pathway (amino-acid biosynthesis) in Brumimicrobium salinarum.
